nonaprenyl diphosphate biosynthesis II

Organism: Capsicum annuum
Source: CannuumCyc enzyme list, placed on PMN pathways by enzyme name (computationally predicted pathway/genome database)

Identifier: PWY-6520
Synonyms: solanesyl diphosphate biosynthesis; solanesyl pyrophosphate biosynthesis
Pathway class: Polyprenyl Biosynthesis
Linked pathways: (2E,6E)-farnesyl diphosphate -> trans, trans-farnesyl diphosphate biosynthesis
Evidence in the reference record: computational

Summary (from the reference record of this pathway):
Isoprenoids are among the most diverse and widely distributed natural compounds. They include both essential products (sterols, quinones, prenylated proteins, chlorophylls) and secondary metabolites (plant terpenoids and hormones) [PMID 15024605]. In this pathway all-trans-geranyl-geranyl diphosphate and multiple units of isopentenyl diphosphate (IPP) undergo a series of polymerizations to form a polyisoprenoid chain of nine units, known as all-trans-nonaprenyl diphosphate or solanesyl diphosphate. In most organisms, the enzyme that adds the isoprenyl units to form all-trans-nonaprenyl diphosphate prefers geranyl diphosphate, as described in nonaprenyl diphosphate biosynthesis I. However, the enzymes found in Arabidopsis thaliana were shown to prefer all-trans-geranyl-geranyl diphosphate [PMID 12437513]. Additional isoprenoid units are added to a maximal length that is determined by the specific synthase. Most organisms generate polyprenyl chains of predominantly one length. Once completed, the polyprenyl chain is incorporated into other molecules, such as quinones. However, the enzyme that attaches the polyprenyl chain to the quinone precursor molecule does not have a preference towards a particular length. Thus, the length of the polyprenyl chain in the mature quinone molecule is determined by the predominant polyprenyl diphosphate synthase enzyme of the organism. Quinones with nine isoprenyl units in the side chains are very common. They are the predominant form of plastoquinones, found in green plants and cyanobacteria, and are the major quinones in some large Gram-negative and Gram-positive genera, including the Pseudomonads and the Streptococci. Nine-isoprenyl quinones are also found in many animals, including the rat. Arabidopsis thaliana col possesses two alleles of solanesyl diphosphate synthases - SPS2 supplies the precursor of the plastoquinone side-chain, while SPS1 contributes to the biosynthesis of the ubiquinone side-chain [PMID 15784989]. A third view of the pathway (PWY-5805-ARA) shows FPP as the starting compound and explicitly depicts the intermediate compounds.

Reactions in order:
1. geranylgeranyl diphosphate + 5 3-methylbut-3-en-1-yl diphosphate => all-trans-nonaprenyl diphosphate + 5 diphosphate (EC 2.5.1.85; RXN-11486)
   enzyme: geranylgeranyl-diphosphate all-trans-nonaprenyl diphosphate synthase, encoded by CA07g16510

Genes (1): CA07g16510
